Purine and Pyrimidine Biosynthesis in Magnetospirillum magneticum AMB 1
Subsystem of EMBL GEMs Magnetospirillum magneticum AMB 1, a genome-scale metabolic model of Magnetospirillum magneticum AMB 1. It holds 20 reactions and 19 genes.
The model file names no subsystems; reactions are grouped by the subsystem or pathway that their identifiers have in BiGG, VMH, KEGG or MetaCyc, so a group may be only a fragment of its pathway.

reaction | equation | compartment | EC | gene rule | PMID
Adenylosuccinate synthase | L-Aspartate + GTP + IMP -> N6-(1,2-Dicarboxyethyl)-AMP + GDP + 2 H+ + Phosphate | cytosol | 6.3.4.4 | WP_011385555.1 | -
Adenylsuccinate lyase | N6-(1,2-Dicarboxyethyl)-AMP <-> AMP + Fumarate | cytosol | 4.3.2.2 | WP_011385428.1 | -
Adenylosuccinate lyase | (S)-2-[5-Amino-1-(5-phospho-D-ribosyl)imidazole-4-carboxamido]succinate <-> 5-Amino-1-(5-Phospho-D-ribosyl)imidazole-4-carboxamide + Fumarate | cytosol | 4.3.2.2 | WP_011385428.1 | -
Phosphoribosylaminoimidazolecarboxamide formyltransferase | 10-Formyltetrahydrofolate + 5-Amino-1-(5-Phospho-D-ribosyl)imidazole-4-carboxamide <-> 5-Formamido-1-(5-phospho-D-ribosyl)imidazole-4-carboxamide + 5,6,7,8-Tetrahydrofolate | cytosol | 2.1.2.3 | WP_043743019.1 | -
IMP cyclohydrolase | H2O + IMP <-> 5-Formamido-1-(5-phospho-D-ribosyl)imidazole-4-carboxamide | cytosol | 3.5.4.10 | WP_043743019.1 | -
Phosphoribosylglycinamide formyltransferase | 10-Formyltetrahydrofolate + N1-(5-Phospho-D-ribosyl)glycinamide <-> N2-Formyl-N1-(5-phospho-D-ribosyl)glycinamide + H+ + 5,6,7,8-Tetrahydrofolate | cytosol | 2.1.2.2 | WP_011385224.1 | -
Phosphoribosylformylglycinamidine synthase | ATP + N2-Formyl-N1-(5-phospho-D-ribosyl)glycinamide + L-Glutamine + H2O -> ADP + 2-(Formamido)-N1-(5-phospho-D-ribosyl)acetamidine + L-Glutamate + H+ + Phosphate | cytosol | 6.3.5.3 | WP_043744175.1 | -
Phosphoribosylaminoimidazole synthase | ATP + 2-(Formamido)-N1-(5-phospho-D-ribosyl)acetamidine -> ADP + 5-amino-1-(5-phospho-D-ribosyl)imidazole + 2 H+ + Phosphate | cytosol | 6.3.3.1 | WP_050750724.1 | -
Aspartate carbamoyltransferase | L-Aspartate + Carbamoyl phosphate -> N-Carbamoyl-L-aspartate + H+ + Phosphate | cytosol | 2.1.3.2 | WP_043745147.1 | -
Dihydroorotase | (S)-Dihydroorotate + H2O <-> N-Carbamoyl-L-aspartate + H+ | cytosol | 3.5.2.3 | WP_011383677.1 or WP_011385972.1 | -
CTP synthase (glutamine) | ATP + L-Glutamine + H2O + UTP -> ADP + CTP + L-Glutamate + 2 H+ + Phosphate | cytosol | 6.3.4.2 | WP_011384226.1 | -
Dihydoorotic acid dehydrogenase (quinone8) | (S)-Dihydroorotate + Ubiquinone-8 -> Orotate + Ubiquinol-8 | cytosol | - | - | -
Orotate phosphoribosyltransferase | Orotidine 5'-phosphate + Diphosphate <-> Orotate + 5-Phospho-alpha-D-ribose 1-diphosphate | cytosol | 2.4.2.10 | WP_011383724.1 | -
Glutamine phosphoribosyldiphosphate amidotransferase | L-Glutamine + H2O + 5-Phospho-alpha-D-ribose 1-diphosphate -> L-Glutamate + Diphosphate + 5-Phospho-beta-D-ribosylamine | cytosol | 2.4.2.14 | WP_011384489.1 | -
Phosphoribosylglycinamide synthase | ATP + Glycine + 5-Phospho-beta-D-ribosylamine <-> ADP + N1-(5-Phospho-D-ribosyl)glycinamide + H+ + Phosphate | cytosol | 6.3.4.13 | WP_043743074.1 or WP_050750724.1 | -
IMP dehydrogenase | H2O + IMP + NAD+ -> H+ + NADH + Xanthosine 5'-phosphate | cytosol | 1.1.1.205 | WP_011386135.1 | -
GMP synthase | ATP + Ammonium + Xanthosine 5'-phosphate -> AMP + GMP + 2 H+ + Diphosphate | cytosol | 6.3.5.2 | WP_011383175.1 or WP_011385833.1 | -
GMP synthase | ATP + L-Glutamine + H2O + Xanthosine 5'-phosphate -> AMP + L-Glutamate + GMP + 2 H+ + Diphosphate | cytosol | 6.3.5.2 | WP_011383175.1 or WP_011385833.1 | -
Orotidine-5'-phosphate decarboxylase | H+ + Orotidine 5'-phosphate -> CO2 + UMP | cytosol | 4.1.1.23 | WP_011386355.1 | -
Phosphoribosylaminoimidazolesuccinocarboxamide synthase | 5-amino-1-(5-phospho-D-ribosyl)imidazole-4-carboxylate + L-Aspartate + ATP -> (S)-2-[5-Amino-1-(5-phospho-D-ribosyl)imidazole-4-carboxamido]succinate + ADP + H+ + Phosphate | cytosol | 6.3.2.6 | WP_011383949.1 or WP_011384434.1 | -

Genes: WP_011385428.1, WP_011385555.1, WP_043743019.1, WP_043745147.1, WP_011384226.1, WP_011383677.1, WP_011385972.1, WP_011385224.1, WP_011384489.1, WP_011383175.1, WP_011385833.1, WP_011386135.1, WP_011386355.1, WP_011383724.1, WP_043743074.1, WP_050750724.1, WP_011383949.1, WP_011384434.1, WP_043744175.1